One subsystem of KBase model GCF_000014005.1, a genome-scale metabolic model of Candidatus Koribacter versatilis Ellin345: 3 reactions and 3 genes.
The model file names no subsystems; reactions are grouped by the subsystem or pathway that their identifiers have in BiGG, VMH, KEGG or MetaCyc, so a group may be only a fragment of its pathway.

- ATP + L-Alanine + UDP-MurNAc → ADP + Phosphate + H+ + UDP-N-acetylmuramoyl-L-alanine in the cytosol. UDP-N-acetylmuramate:L-alanine ligase (ADP-forming) (EC 6.3.2.8), encoded by ACID345_RS18765.
- ATP + D-Glutamate + UDP-N-acetylmuramoyl-L-alanine → ADP + Phosphate + H+ + UDP-N-acetylmuramoyl-L-alanyl-D-glutamate in the cytosol. UDP-N-acetylmuramoyl-L-alanine:D-glutamate ligase(ADP-forming) (EC 6.3.2.9), encoded by ACID345_RS18780.
- L-Glutamate ⇌ D-Glutamate in the cytosol. glutamate racemase (EC 5.1.1.3), encoded by ACID345_RS12935.

Genes: ACID345_RS18765, ACID345_RS18780, ACID345_RS12935

Subsystem: D-Glutamine and D-glutamate metabolism